Pathway: Inositol phosphate metabolism - Paraconexibacter sp. AEG42_29
KEGG pathway parq00562
Organism: Paraconexibacter sp. AEG42_29 (Prokaryotes > Bacteria > Actinomycetota > Paraconexibacter)
Genes are placed on KEGG's reference pathway by orthology. The organism may not use every step.
Only part of this genome's gene assignments is listed here.
Class: Metabolism > Carbohydrate metabolism

Reactions:
  1D-myo-Inositol 3-phosphate => myo-Inositol. 1D-myo-Inositol 3-phosphate + H2O <=> myo-Inositol + Orthophosphate (R01187, EC 3.1.3.25). Catalysed by myo-inositol-1(or 4)-monophosphatase: suhB_1 (DSM112329_01097), suhB_2 (DSM112329_01807), cysQ (DSM112329_05205).
  Inositol 1-phosphate => myo-Inositol. Inositol 1-phosphate + H2O <=> myo-Inositol + Orthophosphate (R01185, EC 3.1.3.25). Catalysed by myo-inositol-1(or 4)-monophosphatase: suhB_1, suhB_2, cysQ.
  3-Oxopropanoate => Acetyl-CoA. 3-Oxopropanoate + CoA + NAD+ <=> Acetyl-CoA + CO2 + NADH + H+ (R00705, EC 1.2.1.18, 1.2.1.27). Catalysed by malonate-semialdehyde dehydrogenase (acetylating) / methylmalonate-semialdehyde dehydrogenase: bauC (DSM112329_03601).
  3-Oxopropanoate => Acetyl-CoA. 3-Oxopropanoate + CoA + NADP+ <=> Acetyl-CoA + CO2 + NADPH + H+ (R00706, EC 1.2.1.18). Catalysed by malonate-semialdehyde dehydrogenase (acetylating) / methylmalonate-semialdehyde dehydrogenase: bauC.
  Glycerone phosphate => D-Glyceraldehyde 3-phosphate. D-Glyceraldehyde 3-phosphate <=> Glycerone phosphate (R01015, EC 5.3.1.1). Catalysed by triosephosphate isomerase (TIM): tpiA (DSM112329_01743).
  myo-Inositol 4-phosphate => myo-Inositol. myo-Inositol 4-phosphate + H2O <=> myo-Inositol + Orthophosphate (R01186, EC 3.1.3.25). Catalysed by myo-inositol-1(or 4)-monophosphatase: suhB_1, suhB_2, cysQ.
  D-Glucose 6-phosphate <=> 1D-myo-Inositol 3-phosphate (R07324, EC 5.5.1.4). Catalysed by myo-inositol-1-phosphate synthase: DSM112329_00246.
